L-histidine degradation into L-glutamate in Cephalopterus ornatus

Class: Amino-acid degradation. Proteins placed by automatic annotation (unreviewed entries).

Sub-pathway: N-formimidoyl-L-glutamate from L-histidine
Step 3 of 3: imidazolonepropionase (EC 3.5.2.7). Genes: Amdhd1 (CEPORN_R12246, A0A7K5UB31)
  4-imidazolone-5-propanoate + H2O = N-formimidoyl-L-glutamate [RHEA:23660]

Not placed at a step:
Other members. Genes: Ftcd (CEPORN_R10180, A0A7K5U1Z1)
